One subsystem of KBase model GCF_000186885.1, a genome-scale metabolic model of Desulfobulbus propionicus DSM 2032: 4 reactions and 5 genes.
The model file names no subsystems; reactions are grouped by the subsystem or pathway that their identifiers have in BiGG, VMH, KEGG or MetaCyc, so a group may be only a fragment of its pathway.

1. D-Fructose 1-phosphate D-glyceraldehyde-3-phosphate-lyase, EC 4.1.2.13
   D-fructose-1-phosphate <=> Glycerone-phosphate + D-Glyceraldehyde  (cytosol)
   Genes: DESPR_RS03575

2. D-Mannose 6-phosphate 1,6-phosphomutase, EC 5.4.2.8
   D-mannose-6-phosphate <=> D-Mannose1-phosphate  (cytosol)
   Genes: DESPR_RS01765 and DESPR_RS02645

3. GDP:D-mannose-1-phosphate guanylyltransferase, EC 2.7.7.22
   GDP + D-Mannose1-phosphate <=> Phosphate + GDP-mannose  (cytosol)
   Genes: DESPR_RS02650

4. GDP-mannose 4,6-hydro-lyase (GDP-4-dehydro-6-deoxy-D-mannose-forming), EC 4.2.1.47
   GDP-mannose => H2O + GDP-4-dehydro-D-rhamnose  (cytosol)
   Genes: DESPR_RS02605

Genes: DESPR_RS02605, DESPR_RS03575, DESPR_RS02650, DESPR_RS01765, DESPR_RS02645

Subsystem: Fructose and mannose metabolism